Cytoskeleton organisation > microtubular network > microtubule Tubulin heterodimer formation > Augmin gamma-Tubulin Ring Complex recruiting complex > component AUG7
Tripterygium wilfordii, MapMan bin assignment (PLAZA 5.0)

Identifier: 20.1.2.2.7
Parent bin: Cytoskeleton organisation > microtubular network > microtubule Tubulin heterodimer formation > Augmin gamma-Tubulin Ring Complex recruiting complex

Genes assigned to this bin (2):
- TWI32G0950
- TWI34G1657
